A KEGG organism pathway
Organism: Haliotis rubra (blacklip abalone) (Eukaryotes > Animals > other Protostomes > Mollusks)
The steps and any description are KEGG's general ones. This genome's genes are matched to them by orthology.

Reactions
- 2-Oxoadipate <=> L-2-Aminoadipate. L-2-Aminoadipate + 2-Oxoglutarate <=> 2-Oxoadipate + L-Glutamate (R01939, EC 2.6.1.39). Catalysed by kynurenine/2-aminoadipate aminotransferase: 124275465, 124275466, 124275232, 124275234, 124275311.
- LL-2,6-Diaminoheptanedioate <=> meso-2,6-Diaminoheptanedioate (R02735, EC 5.1.1.7). Catalysed by diaminopimelate epimerase: 124266505, 124266522.
- meso-2,6-Diaminoheptanedioate => L-Lysine. meso-2,6-Diaminoheptanedioate <=> L-Lysine + CO2 (R00451, EC 4.1.1.20). Catalysed by diaminopimelate decarboxylase: 124256291.

The pathway described above: Lysine biosynthesis - Haliotis rubra (blacklip abalone)
KEGG pathway hrj00300
Class: Metabolism > Amino acid metabolism
